Flagellar assembly - Alloyangia pacifica
KEGG pathway ypac02040
Organism: Alloyangia pacifica (Prokaryotes > Bacteria > Alphaproteobacteria > Alloyangia)
Derived from the reference map by orthology, which does not show that the pathway is active here.
Only part of this genome's gene assignments is listed here.
Class: Cellular Processes > Cell motility

Genes:
CEW88_00830: hypothetical protein [K02389]
flgF (CEW88_00765): flagellar basal-body rod protein FlgF [K02391]
flgF (CEW88_20550): flagellar basal-body rod protein FlgF [K02391]
flgG (CEW88_00760): flagellar basal-body rod protein FlgG [K02392]
flgG (CEW88_20555): flagellar basal-body rod protein FlgG [K02392]
flgI (CEW88_00705): flagellar P-ring protein FlgI [K02394]
flgI (CEW88_20520): flagellar P-ring protein FlgI [K02394]
CEW88_00695: flagellar hook-associated protein FlgK [K02396]
flhA (CEW88_00725): flagellar biosynthesis protein FlhA [K02400]
flhA (CEW88_20880): flagellar biosynthesis protein FlhA [K02400]
flhB (CEW88_20890): flagellar biosynthesis protein FlhB [K02401]
fliF (CEW88_01170): flagellar M-ring protein FliF [K02409]
fliF (CEW88_20465): flagellar M-ring protein FliF [K02409]
CEW88_07885: flagellar motor switch protein FliG [K02410]
CEW88_20485: flagellar motor protein [K02410]
fliI (CEW88_00790): flagellum-specific ATP synthase FliI [K02412; EC 7.4.2.8]
CEW88_20850: flagellum-specific ATP synthase FliI [K02412; EC 7.4.2.8]
CEW88_09985: flagellar motor switch protein FliM [K02416]
CEW88_20455: hypothetical protein [K02416]
CEW88_01160: hypothetical protein [K02417]
CEW88_20475: flagellar motor switch protein FliN [K02417]
fliP (CEW88_01155): flagellar biosynthesis protein FliP [K02419]
fliP (CEW88_20480): flagellar biosynthesis protein FliP [K02419]
CEW88_00770: flagellar biosynthetic protein FliQ [K02420]
motA (CEW88_00710): flagellar motor stator protein MotA [K02556]
motA (CEW88_20620): flagellar motor stator protein MotA [K02556]
CEW88_00685: chemotaxis protein MotB [K02557]
CEW88_01975: flagellar motor protein [K02557]
CEW88_20595: chemotaxis protein MotB [K02557]
